AGORA2 Brachyspira pilosicoli WesB: Sulfur metabolism
Organism: Brachyspira pilosicoli WesB
7 reactions and 13 genes.

1. thiol-containing-reductant:hydroperoxide oxidoreductase
   2 Aryl thiol + Hydroperoxide <=> H2O + alcohol + Oxidized thiol-containing reductant (R-S-S-R)  (cytosol)
   Genes: WP_014932156.1

2. 2-mercaptoethanesulfonate,acetoacetate:NADP+ oxidoreductase
   Acetoacetate + Coenzyme M + NADP+ <=> CO2 + NADPH + 2-(2-Oxopropylthio)ethanesulfonate  (cytosol)
   Genes: WP_013244581.1

3. S-Methyl-3-phospho-1-thio-D-glycerate phosphohydrolase
   H2O + S-Methyl-3-phospho-1-thio-D-glycerate <=> H+ + S-Methyl-1-thio-D-glycerate + phosphate  (cytosol)
   Genes: WESB_RS06155 or WESB_RS04025

4. thiocyanate aminohydrolase
   H2O + 2 H+ + thiocyanate <=> Carbonyl sulfide + Ammonium  (cytosol)
   Genes: WESB_RS02505

5. 3-Phosphoadenylylsulfate:triglucosyl-1-O-alkyl-2-O-acylglycerol 6-sulfotransferase
   alpha-D-Glucosyl-1,6-alpha-D-glucosyl-1,6-alpha-D-glucosyl-1,3-1-O- alkyl-2-O-acylglycerol + Phosphoadenosine phosphosulfate <=> 6-Sulfo-alpha-D-glucosyl-1,6-alpha-D-glucosyl-1,6-alpha-D-glucosyl- 1,3-1-O-alkyl-2-O-acylglycerol + H+ + adenosine 3,5-bismonophosphate(4-)  (cytosol)
   Genes: WP_014933964.1

6. Thioredoxin reductase (EC 1.8.1.9)
   H+ + NADPH + Oxidized thioredoxin <=> NADP+ + Reduced thioredoxin  (cytosol)
   Genes: WESB_RS04665 or WESB_RS02410 or WESB_RS03745 or WP_013244781.1

7. Thiosulfate thiol sulfurtransferase
   2 Reduced glutathione + thiosulfate(2-) <=> Oxidized glutathione + Hydrogen sulfide + Sulfite  (cytosol)
   Genes: WP_014933675.1 or WESB_RS07665 or WESB_RS10255